Knobloch Syndrome Type I
Mus musculus, Rat Genome Database disease ontology annotations

Identifier: DOID:9002766
Synonyms: KNO1; Knobloch syndrome 1
Parent terms: is a Knobloch Syndrome
Evidence codes: ISO sequence orthology

Genes annotated directly (1):
- Col18a1 (collagen, type XVIII, alpha 1): ISO from OMIM; ISO from ClinVar PMID:12415512
